# Lipid metabolism > phytosterol metabolism > plant sterol pathway > sterol delta14 reductase

Organism: Manihot esculenta
Source: MapMan bin assignment (MapMan store resource 540)

Genes assigned to this bin (1):
- LOC110621907 (delta(14)-sterol reductase)

Identifier: 5.5.1.3
Parent bin: Lipid metabolism > phytosterol metabolism > plant sterol pathway
